N-acetylmuramate degradation in Chitinophaga rupis

Class: Amino-sugar metabolism. Proteins placed by automatic annotation (unreviewed entries).

Member: N-acetylmuramic acid 6-phosphate etherase (EC 4.2.1.126). Genes: murQ (SAMN04488505_10282, A0A1H7PHR9), murQ (SAMN04488505_11372, A0A1H8JM29)
  N-acetyl-D-muramate 6-phosphate + H2O = N-acetyl-D-glucosamine 6-phosphate + (R)-lactate [RHEA:26410]
